L-isoleucine biosynthesis in Roseovarius mucosus

Class: Amino-acid biosynthesis. Proteins placed by automatic annotation (unreviewed entries).

Sub-pathway: 2-oxobutanoate from L-threonine
Step 1 of 1: threonine ammonia-lyase (EC 4.3.1.19). Genes: ilvA (ROSMUCSMR3_02083, A0A1V0RP50)
  L-threonine = 2-oxobutanoate + NH4(+) [RHEA:22108]

Sub-pathway: 2-oxobutanoate from pyruvate
Step 1 of 3: (R)-citramalate synthase (EC 2.3.3.21). Genes: cimA (ROSMUCSMR3_00521, A0A1V0RK24)
  pyruvate + acetyl-CoA + H2O = (3R)-citramalate + CoA + H(+) [RHEA:19045]

Sub-pathway: L-isoleucine from 2-oxobutanoate
Step 1 of 4: acetolactate synthase (EC 2.2.1.6). Genes: ilvI (ROSMUCSMR3_03890, A0A1V0RU78), ilvH (ROSMUCSMR3_03889, A0A1V0RUH0)
  2 pyruvate + H(+) = (2S)-2-acetolactate + CO2 [RHEA:25249]
Step 2 of 4: ketol-acid reductoisomerase (NADP(+)) (EC 1.1.1.86); ketol-acid reductoisomerase [NAD(P)(+)] (EC 1.1.1.383). Genes: ilvC (ROSMUCSMR3_03375, A0A1V0RT15)
  (2R)-2,3-dihydroxy-3-methylbutanoate + NADP(+) = (2S)-2-acetolactate + NADPH + H(+) [RHEA:22068]
  (2R,3R)-2,3-dihydroxy-3-methylpentanoate + NADP(+) = (S)-2-ethyl-2-hydroxy-3-oxobutanoate + NADPH + H(+) [RHEA:13493]
Step 3 of 4: dihydroxy-acid dehydratase (EC 4.2.1.9). Genes: ilvD (ROSMUCSMR3_00997, A0A1V0RLL5)
  (2R,3R)-2,3-dihydroxy-3-methylpentanoate = (S)-3-methyl-2-oxopentanoate + H2O [RHEA:27694]
  (2R)-2,3-dihydroxy-3-methylbutanoate = 3-methyl-2-oxobutanoate + H2O [RHEA:24809]
Step 4 of 4: branched-chain-amino-acid transaminase (EC 2.6.1.42). Genes: ilvE (ROSMUCSMR3_01264, A0A1V0RLV8)
  L-leucine + 2-oxoglutarate = 4-methyl-2-oxopentanoate + L-glutamate [RHEA:18321]
  L-valine + 2-oxoglutarate = 3-methyl-2-oxobutanoate + L-glutamate [RHEA:24813]
  L-isoleucine + 2-oxoglutarate = (S)-3-methyl-2-oxopentanoate + L-glutamate [RHEA:24801]
